KBase model GCF_000152245.2: One carbon pool by folate
Organism: Eubacterium callanderi
8 reactions and 6 genes.
The model file names no subsystems; reactions are grouped by the subsystem or pathway that their identifiers have in BiGG, VMH, KEGG or MetaCyc, so a group may be only a fragment of its pathway.

1. 5-methyltetrahydrofolate:NADP+ oxidoreductase (rxn00910_c0), EC 1.5.1.20
   NADP + 5-Methyltetrahydrofolate <=> NADPH + H+ + 5-10-Methylenetetrahydrofolate  (cytosol)
   Genes: ELI_RS01650 and ELI_RS10355
   KEGG R01224

2. 5,10-methylenetetrahydrofolate:NADP+ oxidoreductase (rxn00907_c0), EC 1.5.1.5
   NADP + 5-10-Methylenetetrahydrofolate <=> NADPH + 5-10-Methenyltetrahydrofolate  (cytosol)
   Genes: ELI_RS01640
   KEGG R01220

3. 5,10-Methenyltetrahydrofolate 5-hydrolase(decyclizing) (rxn01211_c0), EC 3.5.4.9
   H2O + 5-10-Methenyltetrahydrofolate <=> H+ + 10-Formyltetrahydrofolate  (cytosol)
   Genes: ELI_RS01630 or ELI_RS01640
   KEGG R01655

4. Formate:tetrahydrofolate ligase (ADP-forming) (rxn00690_c0), EC 6.3.4.3
   ATP + Formate + Tetrahydrofolate <=> ADP + Phosphate + 10-Formyltetrahydrofolate  (cytosol)
   Genes: ELI_RS01630
   KEGG R00943

5. 5-Formiminotetrahydrofolate ammonia-lyase (cyclizing) (rxn01654_c0), EC 4.3.1.4
   NH3 + 5-10-Methenyltetrahydrofolate => 2 H+ + 5-Formiminotetrahydrofolate  (cytosol)
   Genes: ELI_RS01635
   KEGG R02302

6. 5-methyltetrahydrofolate:NAD+ oxidoreductase (rxn04954_c0), EC 1.5.1.20
   NAD + 5-Methyltetrahydrofolate <=> NADH + H+ + 5-10-Methylenetetrahydrofolate  (cytosol)
   Genes: ELI_RS01650 and ELI_RS10355
   KEGG R07168

7. 5-Formyltetrahydrofolate cyclo-ligase (ADP-forming) (rxn01653_c0), EC 6.3.3.2
   ATP + 5-Formyltetrahydrofolate => ADP + Phosphate + 5-10-Methenyltetrahydrofolate  (cytosol)
   Genes: ELI_RS03230
   KEGG R02301

8. 5,6,7,8-Tetrahydrofolate:NADP+ oxidoreductase (rxn00686_c0), EC 1.5.1.3
   NADPH + H+ + Dihydrofolate => NADP + Tetrahydrofolate  (cytosol)
   KEGG R00939

Genes: ELI_RS01650, ELI_RS10355, ELI_RS01640, ELI_RS01630, ELI_RS01635, ELI_RS03230